Endocytosis - Drosophila virilis
KEGG pathway dvi04144
Organism: Drosophila virilis (Eukaryotes > Animals > Insects > Diptera)
Genes are placed on KEGG's reference pathway by orthology. The organism may not use every step.
Class: Cellular Processes > Transport and catabolism

Interactions and regulation (reference wiring, genes placed by orthology)
babo phosphorylates Smox.
The complex of EndoA/EndoB + Cbl binds Egfr.
The complex of lqf + Eps-15 binds Egfr.
Cbl group (Cbl, Nedd4, Traf6, elgi, Smurf, Su(dx), 6634017 [RNF41], 6634018 [RNF41]) ubiquitinates Egfr.
Vps45 binds Rbsn-5.
Rbsn-5 binds Past1.
Past1 binds Rip11.
Rip11 binds Rab11.
Vps60 binds Vps4.
Vps4 binds Vta1.
Chmp1 binds the complex of Vps4 + Vta1 and Vps2/CHMP2B.
Hrs binds Stam.
Mvb12 binds ALiX.
shrb/116650853 [CHMP4A_B] binds ALiX.

Genes
Arf6 (6636464): ADP-ribosylation factor 6 [K07941]
PIP5K59B (6625122): phosphatidylinositol 4-phosphate 5-kinase type-1 alpha isoform X4 [K00889; EC 2.7.1.68]
sktl (6635900): phosphatidylinositol 4-phosphate 5-kinase type-1 sktl [K00889; EC 2.7.1.68]
Pld (6625246): phospholipase D2 isoform X2 [K01115; EC 3.1.4.4]
shi (6634506): dynamin isoform X1 [K01528; EC 3.6.5.5]
Chc (6631397): clathrin heavy chain isoform X1 [K04646]
AP-2alpha (6627596): AP-2 complex subunit alpha [K11824]
AP-2mu (6635205): AP-2 complex subunit mu [K11826]
AP-2sigma (6635197): AP-2 complex subunit sigma [K11827]
babo (6626610): TGF-beta receptor type-1 isoform X2 [K04674; EC 2.7.11.30]
Sara (6624771): zinc finger FYVE domain-containing protein 9 isoform X1 [K04679]
Smox (6632030): mothers against decapentaplegic homolog 3 [K23605]
Egfr (6627038): epidermal growth factor receptor isoform X1 [K04361; EC 2.7.10.1]
Cbl (6624361): E3 ubiquitin-protein ligase CBL-B-B [K04707; EC 2.3.2.27]
EndoA (6635107): endophilin-A [K11247]
EndoB (6626087): endophilin-B1 isoform X1 [K11248]
lqf (6622990): epsin-2 isoform X1 [K12471]
Eps-15 (6626332): epidermal growth factor receptor substrate 15-like 1 isoform X1 [K12472]
spartin (6629380): protein spartin isoform X1 [K19366]
Nedd4 (6623883): E3 ubiquitin-protein ligase Nedd-4 isoform X1 [K10591; EC 2.3.2.26]
Traf6 (6632039): TNF receptor-associated factor 6 [K03175; EC 2.3.2.27]
elgi (6622748): E3 ubiquitin-protein ligase NRDP1 isoform X2 [K11981; EC 2.3.2.27]
6634017: E3 ubiquitin-protein ligase NRDP1 [K11981; EC 2.3.2.27]
6634018: E3 ubiquitin-protein ligase NRDP1 isoform X1 [K11981; EC 2.3.2.27]
Smurf (6627226): E3 ubiquitin-protein ligase Smurf1 [K04678; EC 2.3.2.26]
Su(dx) (6628204): E3 ubiquitin-protein ligase Su(dx) [K05633; EC 2.3.2.26]
Dab (6622602): protein disabled [K12475]
Gprk1 (6635312): G protein-coupled receptor kinase 1 isoform X2 [K00910; EC 2.7.11.15]
Gprk2 (6631057): G protein-coupled receptor kinase 2 [K08291; EC 2.7.11.16]
krz (6629387): beta-arrestin-1 isoform X1 [K04439]
WASp (6629693): actin nucleation-promoting factor WASL [K23612]
Arp2 (6632140): actin-related protein 2 isoform X2 [K17260]
Arp3 (6624344): actin-related protein 3 [K18584]
Arpc1 (6634340): actin-related protein 2/3 complex subunit 1A-B [K05757]
Arpc2 (6628837): actin-related protein 2/3 complex subunit 2 [K05758]
116650351: actin-related protein 2/3 complex subunit 3 [K05756]
Arpc3B (6632107): actin-related protein 2/3 complex subunit 3 [K05756]
6632769: actin-related protein 2/3 complex subunit 3-like [K05756]
Arpc4 (6626773): actin-related protein 2/3 complex subunit 4 [K05755]
Arpc5 (6628890): actin-related protein 2/3 complex subunit 5 [K05754]
116650285: major heat shock 70 kDa protein Ba [K03283]
138910852: major heat shock 70 kDa protein Ba [K03283]
Hsc70-1 (6622085): heat shock 70 kDa protein cognate 1 [K03283]
Hsc70-4 (6630204): heat shock 70 kDa protein cognate 4 [K03283]
6632683: major heat shock 70 kDa protein Ba [K03283]
6632685: major heat shock 70 kDa protein Ba [K03283]
6632687: major heat shock 70 kDa protein Ba [K03283]
6632688: major heat shock 70 kDa protein Ba [K03283]
6632689: major heat shock 70 kDa protein Ba [K03283]
6632691: major heat shock 70 kDa protein Ba [K03283]
Hsc70-2 (6632892): heat shock 70 kDa protein cognate 2 [K03283]
6634859: heat shock protein 68 [K03283]
6635006: heat shock protein 68 [K03283]
6637075: major heat shock 70 kDa protein Ba [K03283]
6637283: major heat shock 70 kDa protein Ba [K03283]
SWIP (6631405): WASH complex subunit 4 [K18465]
Strump (6623903): WASH complex subunit homolog 5 [K18464]
FAM21 (6635847): WASH complex subunit 2 [K18462]
CCDC53 (6627792): WASH complex subunit 3 [K18463]
cpa (6627171): F-actin-capping protein subunit alpha [K10364]
cpb (6627678): F-actin-capping protein subunit beta [K10365]
Vps29 (6628253): vacuolar protein sorting-associated protein 29 [K18467]
Vps26 (6633517): vacuolar protein sorting-associated protein 26 [K18466]
Vps35 (6625867): vacuolar protein sorting-associated protein 35 isoform X1 [K18468]
Snx3 (6635080): sorting nexin-12 [K17918]
Usp8 (6629906): ubiquitin carboxyl-terminal hydrolase 8 isoform X1 [K11839; EC 3.4.19.12]
6629502: STAM-binding protein-like A [K11866; EC 3.4.19.12]
6630773: ras-related protein Rab7 [K07897; EC 3.6.5.2]
6630774: ras-related protein Rab7 [K07897; EC 3.6.5.2]
Hrs (6629119): hepatocyte growth factor-regulated tyrosine kinase substrate isoform X1 [K12182]
Stam (6628764): signal transducing adapter molecule 2 [K04705]
TSG101 (6622623): tumor susceptibility gene 101 protein [K12183]
Mvb12 (6633878): multivesicular body subunit 12B [K12186]
Vps28 (6626310): vacuolar protein sorting-associated protein 28 homolog [K12184]
Vsp37A (6632186): vacuolar protein sorting-associated protein 37 isoform X1 [K12185]
Vps37B (6633100): vacuolar protein sorting-associated protein 37B [K12185]
lsn (6630405): vacuolar-sorting protein SNF8 [K12188]
Vps36 (6622559): vacuolar protein-sorting-associated protein 36 [K12190]
Vps25 (6625651): vacuolar protein-sorting-associated protein 25 [K12189]
Vps20 (6625594): charged multivesicular body protein 6-A [K12195]
116650853: charged multivesicular body protein 4 [K12194]
shrb (6635980): charged multivesicular body protein 4 [K12194]
Vps24 (6629919): charged multivesicular body protein 3 [K12193]
Vps2 (6630932): charged multivesicular body protein 2a [K12191]
CHMP2B (6622245): charged multivesicular body protein 2b-B [K12192]
Vps4 (6633690): vacuolar protein sorting-associated protein 4 [K12196]
Vta1 (6624413): vacuolar protein sorting-associated protein VTA1 homolog [K12199]
Chmp1 (6624157): charged multivesicular body protein 1b [K12197]
Vps60 (6623776): charged multivesicular body protein 5 [K12198]
Ist1 (6623875): IST1 homolog isoform X4 [K19476]
ALiX (6633215): programmed cell death 6-interacting protein [K12200]
Snx1 (6628377): sorting nexin-2 [K17917]
Snx6 (6629221): sorting nexin-32 isoform X2 [K17920]
Src64B (6636599): tyrosine-protein kinase Src64B isoform X1 [K05704; EC 2.7.10.2]
6626322: ras-like GTP-binding protein Rho1 isoform X1 [K04513]
Rho1 (6626720): ras-like GTP-binding protein Rho1 [K04513]
6628876: ras-related protein Rab5 [K07888]
Rbpn-5 (6626381): early endosome antigen 1 [K12480]
Rbsn-5 (6628559): rabenosyn-5 [K12481]
6632232: RUN and FYVE domain-containing protein 2 isoform X1 [K12482]
Past1 (6635088): EH domain-containing protein 3 [K12483]
Vps45 (6632761): vacuolar protein sorting-associated protein 45 [K12479]
Rab10 (6634426): ras-related protein Rab-10 [K07903]
Rab8 (6624496): ras-related protein Rab-8A [K07901]
Rab35 (6632188): ras-related protein Rab-35 [K07876]
Rab11 (6629416): ras-related protein Rab-11A [K07904]
Rip11 (6632167): rab11 family-interacting protein 1 isoform X2 [K12484]
Khc (6627218): kinesin heavy chain [K10396; EC 5.6.1.3]
baz (6636109): partitioning defective 3 homolog isoform X3 [K04237]
par-6 (6634466): partitioning defective protein 6 [K06093]
aPKC (6626450): atypical protein kinase C isoform X1 [K06069; EC 2.7.11.13]
Cdc42 (6634824): cdc42 homolog isoform X2 [K04393]
6624987: stromal membrane-associated protein 1 [K12486]
Git (6626609): ARF GTPase-activating protein Git [K12487]
Asap (6627179): arfGAP with SH3 domain, ANK repeat and PH domain-containing protein isoform X5 [K12488]
CenB1A (6630958): arf-GAP with coiled-coil, ANK repeat and PH domain-containing protein 2 isoform X2 [K12489]
CenG1A (6633974): centaurin-gamma-1A isoform X2 [K12491]
ArfGAP1 (6624295): ADP-ribosylation factor GTPase-activating protein 1 isoform X1 [K12492]
ArfGAP3 (6622329): ADP-ribosylation factor GTPase-activating protein 2 isoform X1 [K12493]
Efa6 (6629533): PH and SEC7 domain-containing protein isoform X10 [K12494]
siz (6623349): IQ motif and SEC7 domain-containing protein 1 isoform X4 [K12495]
6629194: cytohesin-1 isoform X2 [K18441]
Sec71 (6634321): brefeldin A-inhibited guanine nucleotide-exchange protein 1 [K18442]
garz (6635337): Golgi-specific brefeldin A-resistance guanine nucleotide exchange factor 1 isoform X3 [K18443]
116652165: uncharacterized protein [K07937]
Arf1 (6622984): ADP-ribosylation factor 1 [K07937]
Arf4 (6636218): ADP ribosylation factor 4 [K07939]
